mRNA surveillance pathway - Capsella rubella (pink shepherd's-purse)
KEGG pathway crb03015
Organism: Capsella rubella (pink shepherd's-purse) (Eukaryotes > Plants > Eudicots > Mustard family)
Genes are placed on KEGG's reference pathway by orthology. The organism may not use every step.
Class: Genetic Information Processing > Translation

## Interactions and regulation (reference wiring, genes placed by orthology)
Key: -> activation, -| inhibition, => induced expression, =| repressed expression, --- binding, -+- dissociation, ..> indirect effect, -/- lost interaction, ... state change.
17891841 [NCBP1] --- 17874853 [NCBP2]; 17876346 [UPF1]
17878365 [NUDT21]/17887643 [NUDT21] --- 17875947 [CPSF6_7]/17899103 [CPSF6_7]
17880344 [CLP1]/17892320 [CLP1] --- 17881365 [PCF11]/17887837 [PCF11]/17895106 [PCF11]
the complex of 17894668 [CPSF3] + 17883209 [CPSF2] + 17874626 [CPSF1] + 17882946 [CPSF4]/17899166 [CPSF4] --- the complex of 17883687 [PFS2] + 17876744 [WDR82]/17882318 [WDR82] + 111830980 [PPP1C] group (111830980 [PPP1C], 17876783 [PPP1C], 17877117 [PPP1C], 17883922 [PPP1C], 17885947 [PPP1C], 17887933 [PPP1C], 17893170 [PPP1C], 17894768 [PPP1C]) + 17895948 [SSU72]
17882497 [SYMPK]/17899446 [SYMPK] --- the complex of 17875988 [CSTF1] + 17895407 [CSTF2] + 17900002 [CSTF3]
17876357 [MSI] group (17876357 [MSI], 17876750 [MSI], 17877514 [MSI], 17877699 [MSI], 17878119 [MSI], 17890141 [MSI], 17890889 [MSI], 17895125 [MSI]) --- 17874223 [PABPC] group (17874223 [PABPC], 17875039 [PABPC], 17879824 [PABPC], 17880825 [PABPC], 17880977 [PABPC], 17881287 [PABPC], 17889502 [PABPC], 17890502 [PABPC], 17892199 [PABPC], 17895399 [PABPC], 17896900 [PABPC], 17897585 [PABPC])
17874524 [ETF1] group (17874524 [ETF1], 17877227 [ETF1], 17885970 [ETF1], 17897865 [ETF1], 17898444 [ETF1], 17900260 [ETF1]) --- the complex of 17876346 [UPF1] + 17888114 [UPF2] + 17896941 [UPF3]
the complex of 17876346 [UPF1] + 17888114 [UPF2] + 17896941 [UPF3] --- 17898070 [ERF3]/17900768 [ERF3]
17898070 [ERF3]/17900768 [ERF3] --- 17874223 [PABPC] group
17884038 [SMG7] --- 17876346 [UPF1]
17882841 [HBS1] --- 17879107 [PELO]

## Genes
17891841: nuclear cap-binding protein subunit 1 [K12882]
17874853: nuclear cap-binding protein subunit 2 isoform X2 [K12883]
17896941: regulator of nonsense transcripts UPF3 isoform X1 [K14328]
17900225: RNA-binding protein Y14 [K12876]
17897069: protein mago nashi homolog [K12877]
17890664: eukaryotic initiation factor 4A-III homolog [K13025; EC 5.6.2.7]
17899803: DEAD-box ATP-dependent RNA helicase 34 [K13025; EC 5.6.2.7]
17888530: histone deacetylase complex subunit SAP18 [K14324]
17897938: pinin [K13114]
17878061: apoptotic chromatin condensation inducer in the nucleus [K12875]
17897979: serine/arginine-rich splicing factor SR45 [K14325]
17877167: THO complex subunit 4A isoform X1 [K12881]
17878532: THO complex subunit 4D [K12881]
17882162: THO complex subunit 4B [K12881]
17895557: THO complex subunit 4C [K12881]
17887468: DEAD-box ATP-dependent RNA helicase 38 [K18655; EC 5.6.2.7]
17894283: DEAD-box ATP-dependent RNA helicase 38 [K18655; EC 5.6.2.7]
17898638: protein GLE1 [K18723]
17882680: DEAD-box ATP-dependent RNA helicase 56 [K12812; EC 5.6.2.7]
17882685: DEAD-box ATP-dependent RNA helicase 56 [K12812; EC 5.6.2.7]
17900387: partner of Y14 and mago [K14294]
17888168: serine/arginine repetitive matrix protein 1 isoform X1 [K13171]
17881235: mRNA-capping enzyme isoform X1 [K13917; EC 2.7.7.50, 3.6.1.74]
17882849: mRNA-capping enzyme [K13917; EC 2.7.7.50, 3.6.1.74]
17883952: mRNA-capping enzyme [K13917; EC 2.7.7.50, 3.6.1.74]
17890698: mRNA-capping enzyme [K13917; EC 2.7.7.50, 3.6.1.74]
17885448: mRNA cap guanine-N7 methyltransferase 2 isoform X2 [K00565; EC 2.1.1.56]
17891825: mRNA cap guanine-N7 methyltransferase 1 [K00565; EC 2.1.1.56]
17877142: transcription initiation factor TFIID subunit 15b [K13098]
111829991: nucleolin 1-like [K14396]
17874615: polyadenylate-binding protein 2 [K14396]
17876906: polyadenylate-binding protein 1 [K14396]
17883806: polyadenylate-binding protein 3 isoform X1 [K14396]
17878365: pre-mRNA cleavage factor Im 25 kDa subunit 2 [K14397]
17887643: pre-mRNA cleavage factor Im 25 kDa subunit 1 [K14397]
17875947: cleavage and polyadenylation specificity factor subunit 6 [K14398]
17899103: cleavage and polyadenylation specificity factor subunit 6 [K14398]
17880771: nuclear poly(A) polymerase 4 isoform X2 [K14376; EC 2.7.7.19]
17888808: nuclear poly(A) polymerase 2 isoform X1 [K14376; EC 2.7.7.19]
17892629: nuclear poly(A) polymerase 3 [K14376; EC 2.7.7.19]
17898960: nuclear poly(A) polymerase 1 [K14376; EC 2.7.7.19]
17880344: protein CLP1 homolog 5 [K14399; EC 2.7.1.78]
17892320: protein CLP1 homolog [K14399; EC 2.7.1.78]
17881365: polyadenylation and cleavage factor homolog 4 isoform X1 [K14400]
17887837: pre-mRNA cleavage complex 2 protein Pcf11 isoform X1 [K14400]
17895106: polyadenylation and cleavage factor homolog 1 [K14400]
17874626: cleavage and polyadenylation specificity factor subunit 1 isoform X1 [K14401]
17883209: cleavage and polyadenylation specificity factor subunit 2 [K14402]
17894668: cleavage and polyadenylation specificity factor subunit 3-I [K14403; EC 3.1.27.-]
17882946: GATA zinc finger domain-containing protein 14 isoform X1 [K14404]
17899166: 30-kDa cleavage and polyadenylation specificity factor 30 [K14404]
17883687: flowering time control protein FY isoform X1 [K15542]
17876744: protein ANTHESIS POMOTING FACTOR 1 [K14962]
17882318: protein ANTHESIS POMOTING FACTOR 1 [K14962]
111830980: serine/threonine-protein phosphatase PP1 isozyme 1 [K06269; EC 3.1.3.16]
17876783: serine/threonine-protein phosphatase PP1 isozyme 7 [K06269; EC 3.1.3.16]
17877117: serine/threonine-protein phosphatase PP1 isozyme 2 [K06269; EC 3.1.3.16]
17883922: serine/threonine-protein phosphatase PP1 isozyme 6 [K06269; EC 3.1.3.16]
17885947: serine/threonine-protein phosphatase PP1 isozyme 5 [K06269; EC 3.1.3.16]
17887933: serine/threonine-protein phosphatase PP1 isozyme 4 [K06269; EC 3.1.3.16]
17893170: serine/threonine-protein phosphatase PP1 isozyme 9 [K06269; EC 3.1.3.16]
17894768: serine/threonine-protein phosphatase PP1 isozyme 3 [K06269; EC 3.1.3.16]
17895948: RNA polymerase II subunit A C-terminal domain phosphatase SSU72 [K15544; EC 3.1.3.16]
17875988: cleavage stimulation factor subunit 50 [K14406]
17895407: cleavage stimulating factor 64 [K14407]
17900002: cleavage stimulation factor subunit 77 [K14408]
17882497: symplekin isoform X3 [K06100]
17899446: uncharacterized protein LOC17899446 isoform X1 [K06100]
17876357: heterogeneous nuclear ribonucleoprotein 1 [K14411]
17876750: RNA-binding protein Musashi homolog Rbp6 [K14411]
17877514: RNA-binding protein Musashi homolog 2 isoform X1 [K14411]
17877699: heterogeneous nuclear ribonucleoprotein 1 isoform X1 [K14411]
17878119: heterogeneous nuclear ribonucleoprotein 1 [K14411]
17890141: heterogeneous nuclear ribonucleoprotein 1 [K14411]
17890889: heterogeneous nuclear ribonucleoprotein 1 isoform X2 [K14411]
17895125: RNA-binding protein 1 [K14411]
17874223: polyadenylate-binding protein 2 [K13126]
17875039: polyadenylate-binding protein 8 [K13126]
17879824: polyadenylate-binding protein 2 [K13126]
17880825: nucleolin 2 [K13126]
17880977: uncharacterized protein LOC17880977 [K13126]
17881287: polyadenylate-binding protein 2 isoform X2 [K13126]
17889502: polyadenylate-binding protein 7 isoform X1 [K13126]
17890502: polyadenylate-binding protein 4 [K13126]
17892199: polyadenylate-binding protein 6 [K13126]
17895399: polyadenylate-binding protein 5 [K13126]
17896900: polyadenylate-binding protein 3 [K13126]
17897585: LOW QUALITY PROTEIN: polyadenylate-binding protein 1 [K13126]
17874524: eukaryotic peptide chain release factor subunit 1-1 [K03265]
17877227: eukaryotic peptide chain release factor subunit 1-1 [K03265]
17885970: eukaryotic peptide chain release factor subunit 1-3 [K03265]
17897865: eukaryotic peptide chain release factor subunit 1-1 [K03265]
17898444: eukaryotic peptide chain release factor subunit 1-2 [K03265]
17900260: eukaryotic peptide chain release factor subunit 1-1 [K03265]
17898070: eukaryotic peptide chain release factor GTP-binding subunit ERF3A [K03267]
17900768: eukaryotic peptide chain release factor GTP-binding subunit ERF3A isoform X1 [K03267]
17876346: regulator of nonsense transcripts 1 homolog [K14326; EC 5.6.2.5, 5.6.2.3]
17888114: regulator of nonsense transcripts UPF2 [K14327]
17884038: protein SMG7 isoform X1 [K14409]
17886074: serine/threonine-protein phosphatase PP2A-4 catalytic subunit [K04382; EC 3.1.3.16]
17888184: serine/threonine-protein phosphatase PP2A-3 catalytic subunit isoform X1 [K04382; EC 3.1.3.16]
17894756: serine/threonine-protein phosphatase PP2A-5 catalytic subunit [K04382; EC 3.1.3.16]
17895641: serine/threonine-protein phosphatase PP2A-1 catalytic subunit [K04382; EC 3.1.3.16]
17898556: serine/threonine-protein phosphatase PP2A-2 catalytic subunit [K04382; EC 3.1.3.16]
17900714: serine/threonine-protein phosphatase PP2A-2 catalytic subunit [K04382; EC 3.1.3.16]
17874293: serine/threonine-protein phosphatase 2A 65 kDa regulatory subunit A beta isoform [K03456]
17890932: serine/threonine-protein phosphatase 2A 65 kDa regulatory subunit A beta isoform [K03456]
17898988: serine/threonine-protein phosphatase 2A 65 kDa regulatory subunit A alpha isoform [K03456]
17900845: serine/threonine-protein phosphatase 2A 65 kDa regulatory subunit A gamma isoform [K03456]
17891778: serine/threonine protein phosphatase 2A 55 kDa regulatory subunit B alpha isoform isoform X2 [K04354]
17897328: serine/threonine protein phosphatase 2A 55 kDa regulatory subunit B beta isoform isoform X2 [K04354]
17899202: serine/threonine protein phosphatase 2A 55 kDa regulatory subunit B alpha isoform [K04354]
17875882: serine/threonine protein phosphatase 2A regulatory subunit B''alpha [K11583]
17879734: serine/threonine protein phosphatase 2A regulatory subunit B''beta [K11583]
17884489: probable serine/threonine-protein phosphatase 2A regulatory subunit B'' subunit TON2 [K11583]
17896145: probable serine/threonine protein phosphatase 2A regulatory subunit B''delta [K11583]
17897452: probable serine/threonine protein phosphatase 2A regulatory subunit B''epsilon isoform X1 [K11583]
17878194: serine/threonine protein phosphatase 2A 59 kDa regulatory subunit B' gamma isoform [K11584]
17882683: serine/threonine protein phosphatase 2A 57 kDa regulatory subunit B' alpha isoform [K11584]
17884656: serine/threonine protein phosphatase 2A 57 kDa regulatory subunit B' kappa isoform [K11584]
17884718: serine/threonine protein phosphatase 2A 55 kDa regulatory subunit B' delta isoform [K11584]
17885548: serine/threonine protein phosphatase 2A 59 kDa regulatory subunit B' eta isoform [K11584]
17886875: serine/threonine protein phosphatase 2A 57 kDa regulatory subunit B' epsilon isoform [K11584]
17891225: serine/threonine protein phosphatase 2A 57 kDa regulatory subunit B' beta isoform [K11584]
17891264: serine/threonine protein phosphatase 2A 59 kDa regulatory subunit B' zeta isoform [K11584]
17891380: LOW QUALITY PROTEIN: serine/threonine protein phosphatase 2A 57 kDa regulatory subunit B' beta isoform [K11584]
17897009: serine/threonine protein phosphatase 2A 57 kDa regulatory subunit B' theta isoform [K11584]
17882841: HBS1-like protein isoform X2 [K14416]
17879107: protein PELOTA 1 [K06965]
